Redox homeostasis > tocopherol biosynthesis > phytol kinase (VTE5)
Actinidia chinensis, MapMan bin assignment (PLAZA 5.0)

Identifier: 10.6.7
Parent bin: Redox homeostasis > tocopherol biosynthesis

Genes assigned to this bin (4):
Actinidia38897, Actinidia02783, Actinidia32625, Actinidia34784
